AMP biosynthesis via salvage pathway in Aquitalea aquatica

Class: Purine metabolism. Proteins placed by automatic annotation (unreviewed entries).

Sub-pathway: AMP from ADP
Step 1 of 1: adenylate kinase (EC 2.7.4.3). Genes: adk (H2Z84_11235, A0A838YEA6)
  AMP + ATP = 2 ADP [RHEA:12973]

Sub-pathway: AMP from adenine
Step 1 of 1: adenine phosphoribosyltransferase (EC 2.4.2.7). Genes: apt (H2Z84_11825, A0A838YE94)
  AMP + diphosphate = 5-phospho-alpha-D-ribose 1-diphosphate + adenine [RHEA:16609]
